UDP-N-acetyl-alpha-D-glucosamine biosynthesis in Myxococcus llanfairpwllgwyngyllgogerychwyrndrobwllllantysiliogogogochensis

Class: Nucleotide-sugar biosynthesis. Proteins placed by automatic annotation (unreviewed entries).

Sub-pathway: UDP-N-acetyl-alpha-D-glucosamine from N-acetyl-alpha-D-glucosamine 1-phosphate
Step 1 of 1: UDP-N-acetylglucosamine diphosphorylase (EC 2.7.7.23); glucosamine-1-phosphate N-acetyltransferase (EC 2.3.1.157). Genes: glmU (FJV41_46855, A0A540WJ50)
  N-acetyl-alpha-D-glucosamine 1-phosphate + UTP + H(+) = UDP-N-acetyl-alpha-D-glucosamine + diphosphate [RHEA:13509]
  alpha-D-glucosamine 1-phosphate + acetyl-CoA = N-acetyl-alpha-D-glucosamine 1-phosphate + CoA + H(+) [RHEA:13725]
